Aeromonadaceae.ensembl (danielriosgarza/NutritionOrNature): Fructose and mannose metabolism
Organism: Aeromonas cavernicola
21 reactions and 21 genes.
The model file names no subsystems; reactions are grouped by the subsystem or pathway that their identifiers have in BiGG, VMH, KEGG or MetaCyc, so a group may be only a fragment of its pathway.

1. D-allulose-6-phosphate 3-epimerase, EC 5.1.3.-
   Allulose 6-phosphate ⇌ H+ + D-fructose-6-phosphate  (cytosol)
   Genes: 1006623.3.peg.380

2. D-sorbitol-6-phosphate:NAD 2-oxidoreductase, EC 1.1.1.140
   Sorbitol 6-phosphate + NAD ⇌ D-fructose-6-phosphate + H+ + NADH  (cytosol)
   Genes: 1283284.3.peg.1299 or 1283284.3.peg.1299

3. ATP:6-deoxy-L-galactose 1-phosphotransferase, EC 2.7.1.52
   ATP + L-Fucose ⇌ H+ + L-Fucose 1-phosphate + ADP  (cytosol)
   Genes: 1006623.3.peg.29

4. GDP-L-fucose:NADP+ 4-oxidoreductase (3,5-epimerizing), EC 1.1.1.271
   NADP + GDP-L-fucose ⇌ NADPH + H+ + GDP-4-dehydro-D-rhamnose  (cytosol)
   Genes: 105751.6.peg.1163

5. D-Mannose 6-phosphate 1,6-phosphomutase, EC 5.4.2.8
   D-mannose-6-phosphate ⇌ D-Mannose1-phosphate  (cytosol)
   Genes: 105751.6.peg.1167

6. GTP:alpha-D-mannose-1-phosphate guanylyltransferase, EC 2.7.7.13
   D-Mannose1-phosphate + GTP ⇌ PPi + GDP-mannose  (cytosol)
   Genes: 105751.6.peg.1165 or 105751.6.peg.1165

7. GDP-mannose 4,6-hydro-lyase (GDP-4-dehydro-6-deoxy-D-mannose-forming), EC 4.2.1.47
   GDP-mannose → H2O + GDP-4-dehydro-D-rhamnose  (cytosol)
   Genes: 105751.6.peg.1162

8. GDP-D-mannose:NAD+ 6-oxidoreductase, EC 1.1.1.132
   GDP-mannose + H2O + 2 NAD ⇌ GDP-D-mannuronate + 3 H+ + 2 NADH  (cytosol)
   Genes: 595494.3.peg.1397 or 595494.3.peg.1397

9. L-Rhamnose ketol-isomerase, EC 5.3.1.14
   L-Rhamnose ⇌ L-Rhamnulose  (cytosol)
   Genes: 1907416.3.peg.1648 or 1907416.3.peg.1648

10. ATP:L-rhamnulose 1-phosphotransferase, EC 2.7.1.5
   ATP + L-Rhamnulose ⇌ H+ + ADP + L-Rhamnulose 1-phosphate  (cytosol)
   Genes: 1907416.3.peg.1647

11. L-Rhamnulose-1-phosphate lactaldehyde-lyase, EC 4.1.2.19
   L-Rhamnulose 1-phosphate ⇌ Glycerone-phosphate + L-Lactaldehyde  (cytosol)
   Genes: 1758179.3.peg.1943

12. D-Fructose 1-phosphate D-glyceraldehyde-3-phosphate-lyase, EC 4.1.2.13
   D-fructose-1-phosphate ⇌ D-Glyceraldehyde + Glycerone-phosphate  (cytosol)
   Genes: 1006623.3.peg.2036

13. L-Fuculose-1-phosphate lactaldehyde-lyase, EC 4.1.2.17
   L-Fuculose1-phosphate ⇌ Glycerone-phosphate + L-Lactaldehyde  (cytosol)
   Genes: 1978237.6.peg.2779

14. ATP:D-glyceraldehyde 3-phosphotransferase, EC 2.7.1.28
   ATP + D-Glyceraldehyde ⇌ Glyceraldehyde3-phosphate + H+ + ADP  (cytosol)
   Genes: 1006623.3.peg.667

15. D-Glucitol:NAD+ 2-oxidoreductase, EC 1.1.1.124, 1.1.1.138, 1.1.1.14
   Sorbitol + NAD ⇌ NADH + D-Fructose + H+  (cytosol)
   Genes: 1907417.3.peg.2788

16. ATP:D-fructose 1-phosphotransferase, EC 2.7.1.3
   D-Fructose + ATP ⇌ H+ + D-fructose-1-phosphate + ADP  (cytosol)
   Genes: 1006623.3.peg.3451

17. ATP:D-fructose-1-phosphate 6-phosphotransferase, EC 2.7.1.56
   ATP + D-fructose-1-phosphate ⇌ H+ + ADP + D-fructose-1,6-bisphosphate  (cytosol)
   Genes: 1006623.3.peg.29 or 1006623.3.peg.1720

18. D-Mannitol:NAD+ 2-oxidoreductase, EC 1.1.1.11, 1.1.1.124, 1.1.1.138
   NAD + D-Mannitol ⇌ H+ + D-Fructose + NADH  (cytosol)
   Genes: 595494.3.peg.3070

19. ATP:D-allose 6-phosphotransferase, EC 2.7.1.55
   D-Allose + ATP ⇌ D-Allose 6-phosphate + ADP  (cytosol)
   Genes: 1983805.3.peg.2891

20. L-fucose aldose-ketose-isomerase, EC 5.3.1.25, 5.3.1.3
   L-Fucose ⇌ L-Fuculose  (cytosol)
   Genes: 646.17.peg.1278

21. ATP:L-fuculose 1-phosphotransferase, EC 2.7.1.51
   L-Fuculose + ATP ⇌ L-Fuculose1-phosphate + H+ + ADP  (cytosol)
   Genes: 646.17.peg.1277